Biosynthesis of various alkaloids - Neorhizobium galegae bv. officinalis bv. officinalis HAMBI 1141
KEGG pathway ngl00996
Organism: Neorhizobium galegae bv. officinalis bv. officinalis HAMBI 1141 (Prokaryotes > Bacteria > Alphaproteobacteria > Neorhizobium)
Derived from the reference map by orthology, which does not show that the pathway is active here.
Class: Metabolism > Biosynthesis of other secondary metabolites

[Reactions]
Feruloyl-CoA => 4-Hydroxy-3-methoxyphenyl-beta-hydroxypropanoyl-CoA. Feruloyl-CoA + H2O <=> 4-Hydroxy-3-methoxyphenyl-beta-hydroxypropanoyl-CoA (R05772, EC 4.1.2.61). Catalysed by feruloyl-CoA hydratase/lyase: RG1141_PA00800, RG1141_PA00830.
4-Hydroxy-3-methoxyphenyl-beta-hydroxypropanoyl-CoA <=> 4-Hydroxy-3-methoxy-benzaldehyde + Acetyl-CoA (R05773, EC 4.1.2.61). Catalysed by feruloyl-CoA hydratase/lyase: RG1141_PA00800, RG1141_PA00830.
